# Phytohormone action > strigolactone > biosynthesis > monooxygenase (MAX1)

Organism: Panicum hallii
Source: MapMan bin assignment (PLAZA 5.0)

Genes assigned to this bin (4):
Pahal.5G192000, Pahal.1G091400, Pahal.4G108700, Pahal.5G191900

Identifier: 11.9.1.4
Parent bin: Phytohormone action > strigolactone > biosynthesis
